Organism: Marinobacter oulmenensis. Proteins placed by automatic annotation (unreviewed entries).

Sub-pathway: spermidine from putrescine
Step 1 of 1: spermidine synthase (EC 2.5.1.16). Genes: speE (HNR38_001337, A0A840UDR9)
  S-adenosyl 3-(methylsulfanyl)propylamine + putrescine = S-methyl-5'-thioadenosine + spermidine + H(+) [RHEA:12721]

Pathway: spermidine biosynthesis (amine and polyamine biosynthesis) in Marinobacter oulmenensis.
